A KEGG organism pathway
Organism: Vibrio qinghaiensis (Prokaryotes > Bacteria > other Gammaproteobacteria > Vibrio)
Derived from the reference map by orthology, which does not show that the pathway is active here.

Reaction sequence 1
Step 1: 2-Oxoglutarate + Enzyme N6-(lipoyl)lysine => [Dihydrolipoyllysine-residue succinyltransferase] S-succinyldihydrolipoyllysine. 2-Oxoglutarate + Thiamin diphosphate <=> 3-Carboxy-1-hydroxypropyl-ThPP + CO2 (R00621, EC 1.2.4.2). Catalysed by 2-oxoglutarate dehydrogenase E1 component: sucA (CCZ37_09055). Then: 3-Carboxy-1-hydroxypropyl-ThPP + Enzyme N6-(lipoyl)lysine <=> [Dihydrolipoyllysine-residue succinyltransferase] S-succinyldihydrolipoyllysine + Thiamin diphosphate (R03316, EC 1.2.4.2). Catalysed by 2-oxoglutarate dehydrogenase E1 component: sucA. Alternatively: 2-Oxoglutarate + Enzyme N6-(lipoyl)lysine <=> [Dihydrolipoyllysine-residue succinyltransferase] S-succinyldihydrolipoyllysine + CO2 (R01700, EC 1.2.4.2). Catalysed by 2-oxoglutarate dehydrogenase E1 component: sucA.
Step 2: [Dihydrolipoyllysine-residue succinyltransferase] S-succinyldihydrolipoyllysine <=> Succinyl-CoA + Enzyme N6-(dihydrolipoyl)lysine. Succinyl-CoA + Enzyme N6-(dihydrolipoyl)lysine <=> CoA + [Dihydrolipoyllysine-residue succinyltransferase] S-succinyldihydrolipoyllysine (R02570, EC 2.3.1.61). Catalysed by 2-oxoglutarate dehydrogenase E2 component (dihydrolipoamide succinyltransferase): CCZ37_09050.
Step 3: Enzyme N6-(dihydrolipoyl)lysine <=> Enzyme N6-(lipoyl)lysine. Enzyme N6-(dihydrolipoyl)lysine + NAD+ <=> Enzyme N6-(lipoyl)lysine + NADH + H+ (R07618, EC 1.8.1.4). Catalysed by dihydrolipoyl dehydrogenase: lpdA (CCZ37_02465), CCZ37_11735.
Step 4: Succinyl-CoA <=> Succinate. ATP + Succinate + CoA <=> ADP + Orthophosphate + Succinyl-CoA (R00405, EC 6.2.1.5). Catalysed by succinyl-CoA synthetase alpha subunit: CCZ37_09040; succinyl-CoA synthetase beta subunit: CCZ37_09045.
Step 5: Succinate <=> Fumarate. Quinone + Succinate <=> Hydroquinone + Fumarate (R02164, EC 1.3.5.1). Catalysed by succinate dehydrogenase flavoprotein subunit: CCZ37_09065; succinate dehydrogenase iron-sulfur subunit: sdhB (CCZ37_09060); succinate dehydrogenase cytochrome b subunit: CCZ37_09075; succinate dehydrogenase membrane anchor subunit: sdhD (CCZ37_09070); succinate dehydrogenase flavoprotein subunit: CCZ37_11805; succinate dehydrogenase iron-sulfur subunit: CCZ37_11810.
Step 6: Fumarate <=> (S)-Malate. (S)-Malate <=> Fumarate + H2O (R01082, EC 4.2.1.2). Catalysed by fumarate hydratase, class I: CCZ37_06820.
Step 7: (S)-Malate <=> Oxaloacetate. (S)-Malate + NAD+ <=> Oxaloacetate + NADH + H+ (R00342, EC 1.1.1.37). Catalysed by malate dehydrogenase: CCZ37_01650.

Reaction sequence 2 (genes listed for only part of it)
Step 1: Acetyl-CoA + Oxaloacetate <=> Citrate. Citrate + CoA <=> Acetyl-CoA + H2O + Oxaloacetate (R00351, EC 2.3.3.1, 2.3.3.5). Catalysed by citrate synthase: CCZ37_09080; 2-methylcitrate synthase: CCZ37_06095.
Step 2: Citrate <=> Isocitrate. Citrate <=> cis-Aconitate + H2O (R01325, EC 4.2.1.3). Catalysed by aconitate hydratase 2 / 2-methylisocitrate dehydratase: acnB (CCZ37_02555). Then: Isocitrate <=> cis-Aconitate + H2O (R01900, EC 4.2.1.3). Catalysed by aconitate hydratase 2 / 2-methylisocitrate dehydratase: acnB. Alternatively: Citrate <=> Isocitrate (R01324, EC 4.2.1.3). Catalysed by aconitate hydratase 2 / 2-methylisocitrate dehydratase: acnB.
Step 3: Isocitrate => 2-Oxoglutarate. Reaction R01899 then R00268 or R00267 or R00709. No gene is listed for this step.
Step 4: 2-Oxoglutarate + Enzyme N6-(lipoyl)lysine => [Dihydrolipoyllysine-residue succinyltransferase] S-succinyldihydrolipoyllysine. Reaction R00621 (sucA), as in step 1 of reaction sequence 1. Then: Reaction R03316 (sucA), as in step 1 of reaction sequence 1. Alternatively: Reaction R01700 (sucA), as in step 1 of reaction sequence 1.
Step 5: [Dihydrolipoyllysine-residue succinyltransferase] S-succinyldihydrolipoyllysine <=> Succinyl-CoA + Enzyme N6-(dihydrolipoyl)lysine. Reaction R02570 (CCZ37_09050), as in step 2 of reaction sequence 1.
Step 6: Enzyme N6-(dihydrolipoyl)lysine <=> Enzyme N6-(lipoyl)lysine. Reaction R07618 (lpdA, CCZ37_11735), as in step 3 of reaction sequence 1.
Step 7: Succinyl-CoA <=> Succinate. Reaction R00405 (CCZ37_09040, CCZ37_09045), as in step 4 of reaction sequence 1.
Step 8: Succinate <=> Fumarate. Reaction R02164 (CCZ37_09065, sdhB, CCZ37_09075, sdhD, CCZ37_11805, CCZ37_11810), as in step 5 of reaction sequence 1.
Step 9: Fumarate <=> (S)-Malate. Reaction R01082 (CCZ37_06820), as in step 6 of reaction sequence 1.
Step 10: (S)-Malate <=> Oxaloacetate. Reaction R00342 (CCZ37_01650), as in step 7 of reaction sequence 1.

Other genes on the map
* CCZ37_11815: fumarate reductase subunit

Name of this pathway: Citrate cycle (TCA cycle) - Vibrio qinghaiensis
KEGG pathway vqi00020
Class: Metabolism > Carbohydrate metabolism

Modules complete in this genome
* Citrate cycle, second carbon oxidation, 2-oxoglutarate => oxaloacetate (M00011)
* Gluconeogenesis, oxaloacetate => fructose-6P (M00003)
* Pyruvate oxidation, pyruvate => acetyl-CoA (M00307)
* Methylcitrate cycle (M00982)
